NAD(+) biosynthesis in Giardia muris

Class: Cofactor biosynthesis. Proteins placed by automatic annotation (unreviewed entries).

Sub-pathway: nicotinate D-ribonucleotide from nicotinate
Step 1 of 1: nicotinate phosphoribosyltransferase (EC 6.3.4.21). Genes: GMRT_24691 (A0A4Z1SS04), GMRT_20168 (A0A4Z1SUL5)
  5-phospho-alpha-D-ribose 1-diphosphate + nicotinate + ATP + H2O = nicotinate beta-D-ribonucleotide + ADP + phosphate + diphosphate [RHEA:36163]

Not placed at a step:
Other members. Genes: GMRT_20239 (A0A4Z1SXA1)
